AGORA2 Cardiobacterium valvarum F0432: genome-scale metabolic model of Cardiobacterium valvarum F0432 (version 2.01)
AGORA2 reconstructs the metabolism of human-associated microbes: drafts from KBase/ModelSEED refined with the DEMETER pipeline (Heinken et al. 2023, PMID 36658342).

The model has 1148 reactions, 1074 metabolites and 467 genes. Metabolites by compartment: cytosol 846, extracellular space 114, periplasm 114.

Subsystems (reactions, genes):
- Transport, periplasmatic: 235, 0
- Glycerophospholipid metabolism: 177, 21
- Exchange/demand reaction: 122, 104
- Fatty acid synthesis: 93, 5
- Nucleotide interconversion: 41, 22
- Lipopolysaccharide biosynthesis: 30, 9
- Glycolysis/gluconeogenesis: 25, 25
- Folate metabolism: 21, 15
- Cell wall biosynthesis: 21, 14
- Valine, leucine, and isoleucine metabolism: 20, 12
- Arginine and proline metabolism: 18, 15
- Peptide metabolism: 18, 3
- Pentose phosphate pathway: 17, 16
- Citric acid cycle: 16, 14
- Methionine and cysteine metabolism: 16, 13
- Pyruvate metabolism: 16, 21
- Glycine, serine, alanine, and threonine metabolism: 16, 15
- Ubiquinone and other terpenoid-quinone biosynthesis: 14, 5
- Terpenoid backbone biosynthesis: 12, 3
- Vitamin B6 metabolism: 11, 6
- Purine synthesis: 11, 10
- Vitamin B2 metabolism: 11, 9
- Vitamin B12 metabolism: 10, 2
- CoA synthesis: 9, 8
- Tryptophan metabolism: 9, 7
- Aminosugar metabolism: 8, 8
- Pyrimidine synthesis: 8, 13
- Phenylalanine metabolism: 8, 8
- Heme synthesis: 8, 6
- NAD metabolism: 7, 5
- Alanine and aspartate metabolism: 6, 6
- Glutamate metabolism: 6, 5
- Lysine metabolism: 6, 5
- Fructose and mannose metabolism: 6, 5
- Starch and sucrose metabolism: 6, 5
- Thiamine metabolism: 6, 5
- Reactions with no subsystem: 5, 3
- Pyrimidine catabolism: 5, 4
- Pentose and glucuronate interconversions: 4, 4
- Nucleotide salvage pathway: 4, 3
- Drug metabolism: 4, 1
- Cholesterol metabolism: 4, 3
- Squalene and cholesterol synthesis: 4, 5
- Glyoxylate and dicarboxylate metabolism: 4, 4
- Glutathione metabolism: 3, 6
- Tetrahydrobiopterin metabolism: 3, 2
- Urea cycle: 3, 2
- Galactose metabolism: 3, 3
- Inositol phosphate metabolism: 3, 1
- Nitrogen metabolism: 3, 2
- Propanoate metabolism: 3, 3
- Unassigned: 3, 2
- Purine catabolism: 2, 3
- Fatty acid oxidation: 2, 3
- Benzoate degradation: 2, 3
- Nucleotide sugar metabolism: 2, 0
- tRNA Charging: 2, 2
- Histidine metabolism: 2, 2
- Others: 2, 2
- ROS detoxification: 2, 2
- Aminobenzoate degradation: 1, 2
- Butanoate metabolism: 1, 1
- Biotin metabolism: 1, 2
- Miscellaneous: 1, 2
- Biosynthesis of siderophore group nonribosomal peptides: 1, 1
- Oxidative phosphorylation: 1, 1
- Plant polysaccharide degradation: 1, 1
- Lipoate metabolism: 1, 1
- Sulfur metabolism: 1, 1
- Tyrosine metabolism: 1, 2